Organism: Aspergillus cristatus. Proteins placed by automatic annotation (unreviewed entries).

Sub-pathway: 2-oxobutanoate from L-threonine
Step 1 of 1: threonine ammonia-lyase (EC 4.3.1.19). Genes: SI65_01829 (A0A1E3BTF6)
  L-threonine = 2-oxobutanoate + NH4(+) [RHEA:22108]

Sub-pathway: L-isoleucine from 2-oxobutanoate
Step 1 of 4: acetolactate synthase (EC 2.2.1.6). Genes: SI65_05794 (A0A1E3BE21)
  2 pyruvate + H(+) = (2S)-2-acetolactate + CO2 [RHEA:25249]
Step 2 of 4: ketol-acid reductoisomerase (NADP(+)) (EC 1.1.1.86); ketol-acid reductoisomerase [NAD(P)(+)] (EC 1.1.1.383). Genes: SI65_09762 (A0A1E3B1G9)
  (2R)-2,3-dihydroxy-3-methylbutanoate + NADP(+) = (2S)-2-acetolactate + NADPH + H(+) [RHEA:22068]
  (2R,3R)-2,3-dihydroxy-3-methylpentanoate + NADP(+) = (S)-2-ethyl-2-hydroxy-3-oxobutanoate + NADPH + H(+) [RHEA:13493]
Step 3 of 4: dihydroxy-acid dehydratase (EC 4.2.1.9). Genes: SI65_03754 (A0A1E3BIT1)
  (2R)-2,3-dihydroxy-3-methylbutanoate = 3-methyl-2-oxobutanoate + H2O [RHEA:24809]
  (2R,3R)-2,3-dihydroxy-3-methylpentanoate = (S)-3-methyl-2-oxopentanoate + H2O [RHEA:27694]
Step 3 of 4: dihydroxy-acid dehydratase (EC 4.2.1.9). Genes: SI65_01442 (A0A1E3BSB0)
  (2R,3R)-2,3-dihydroxy-3-methylpentanoate = (S)-3-methyl-2-oxopentanoate + H2O [RHEA:27694]
  (2R)-2,3-dihydroxy-3-methylbutanoate = 3-methyl-2-oxobutanoate + H2O [RHEA:24809]

Not placed at a step:
Other members. Genes: SI65_03249 (A0A1E3BN56)

Pathway: L-isoleucine biosynthesis (amino-acid biosynthesis) in Aspergillus cristatus.
